Purine biosynthesis in Methylomusa anaerophila MMFC1

Genome GCF_003966895.1 (Negativicutes); 14 of 20 orthologous groups present.

- PurF, Glutamine phosphoribosylpyrophosphate amidotransferase (COG0034; EC 2.4.2.14): MAMMFC1_RS14940 (WP_126309237.1, 477 aa)
  5-phospho-beta-D-ribosylamine + L-glutamate + diphosphate = 5-phospho-alpha-D-ribose 1-diphosphate + L-glutamine + H2O
- PurD, Phosphoribosylamine-glycine ligase (COG0151; EC 6.3.4.13): MAMMFC1_RS14970 (WP_126309242.1, 423 aa)
  5-phospho-beta-D-ribosylamine + glycine + ATP = N(1)-(5-phospho-beta-D-ribosyl)glycinamide + ADP + phosphate + H(+)
- PurN, Folate-dependent phosphoribosylglycinamide formyltransferase (COG0299; EC 2.1.2.2): MAMMFC1_RS14950 (WP_126309239.1, 204 aa)
  N(1)-(5-phospho-beta-D-ribosyl)glycinamide + (6R)-10-formyltetrahydrofolate = N(2)-formyl-N(1)-(5-phospho-beta-D-ribosyl)glycinamide + (6S)-5,6,7,8-tetrahydrofolate + H(+)
- PurL1, Phosphoribosylformylglycinamidine (FGAM) synthase, synthetase domain (COG0046; EC 6.3.5.3): MAMMFC1_RS09205 (WP_126310532.1, 1261 aa)
  N(2)-formyl-N(1)-(5-phospho-beta-D-ribosyl)glycinamide + L-glutamine + ATP + H2O = 2-formamido-N(1)-(5-O-phospho-beta-D-ribosyl)acetamidine + L-glutamate + ADP + phosphate + H(+)
- PurL2, Phosphoribosylformylglycinamidine (FGAM) synthase, glutamine amidotransferase domain (COG0047; EC 6.3.5.3): MAMMFC1_RS09205 (WP_126310532.1, 1261 aa)
  N(2)-formyl-N(1)-(5-phospho-beta-D-ribosyl)glycinamide + L-glutamine + ATP + H2O = 2-formamido-N(1)-(5-O-phospho-beta-D-ribosyl)acetamidine + L-glutamate + ADP + phosphate + H(+)
- PurM, Phosphoribosylaminoimidazole (AIR) synthetase (COG0150; EC 6.3.3.1): MAMMFC1_RS14945 (WP_126309238.1, 356 aa)
  2-formamido-N(1)-(5-O-phospho-beta-D-ribosyl)acetamidine + ATP = 5-amino-1-(5-phospho-beta-D-ribosyl)imidazole + ADP + phosphate + H(+)
- PurE, Phosphoribosylcarboxyaminoimidazole (NCAIR) mutase (COG0041; EC 5.4.99.18): MAMMFC1_RS14930 (WP_126309235.1, 163 aa)
  5-carboxyamino-1-(5-phospho-D-ribosyl)imidazole + H(+) = 5-amino-1-(5-phospho-D-ribosyl)imidazole-4-carboxylate
- PurC, Phosphoribosylaminoimidazole-succinocarboxamide (SAICAR) synthase (COG0152; EC 6.3.2.6): MAMMFC1_RS14935 (WP_126309236.1, 236 aa)
  5-amino-1-(5-phospho-D-ribosyl)imidazole-4-carboxylate + L-aspartate + ATP = (2S)-2-[5-amino-1-(5-phospho-beta-D-ribosyl)imidazole-4-carboxamido]succinate + ADP + phosphate + 2 H(+)
- PurB, Adenylosuccinate lyase (COG0015; EC 4.3.2.2): MAMMFC1_RS06310 (WP_126307451.1, 430 aa)
  (1) N(6)-(1,2-dicarboxyethyl)-AMP = fumarate + AMP. (2) (2S)-2-[5-amino-1-(5-phospho-beta-D-ribosyl)imidazole-4-carboxamido]succinate = 5-amino-1-(5-phospho-beta-D-ribosyl)imidazole-4-carboxamide + fumarate
- PurH, Phosphoribosylaminoimidazolecarboxamide formyltransferase (AICAR transformylase) (COG0138; EC 2.1.2.3): MAMMFC1_RS14955 (WP_126309240.1, 514 aa)
  (6R)-10-formyltetrahydrofolate + 5-amino-1-(5-phospho-beta-D-ribosyl)imidazole-4-carboxamide = 5-formamido-1-(5-phospho-D-ribosyl)imidazole-4-carboxamide + (6S)-5,6,7,8-tetrahydrofolate
- PurA, Adenylosuccinate synthase (COG0104; EC 6.3.4.4): MAMMFC1_RS06315 (WP_126307453.1, 427 aa)
  IMP + L-aspartate + GTP = N(6)-(1,2-dicarboxyethyl)-AMP + GDP + phosphate + 2 H(+)
- GuaB, IMP dehydrogenase/GMP reductase (COG0516; EC 1.1.1.205): MAMMFC1_RS18560 (WP_126309937.1, 484 aa)
  IMP + NAD(+) + H2O = XMP + NADH + H(+)
- GuaA1, GMP synthase, glutamine amidotransferase domain (COG0518; EC 6.3.5.2): MAMMFC1_RS03245 (WP_126306432.1, 238 aa), MAMMFC1_RS14795 (WP_126309219.1, 513 aa)
  XMP + L-glutamine + ATP + H2O = GMP + L-glutamate + AMP + diphosphate + 2 H(+)
- GuaA2, GMP synthase, PP-ATPase domain/subunit (COG0519; EC 6.3.5.2): MAMMFC1_RS14795 (WP_126309219.1, 513 aa)
  XMP + L-glutamine + ATP + H2O = GMP + L-glutamate + AMP + diphosphate + 2 H(+)
Not found in this genome: PurT (COG0027), PurU (COG0788), PurS (COG1828), PurK (COG0026), PurP (COG1759), PurO (COG3363)
